Chloroalkane and chloroalkene degradation - Pleomorphomonas sp. SM30
KEGG pathway pleo00625
Organism: Pleomorphomonas sp. SM30 (Prokaryotes > Bacteria > Alphaproteobacteria > Pleomorphomonas)
Genes are placed on KEGG's reference pathway by orthology. The organism may not use every step.
Class: Metabolism > Xenobiotics biodegradation and metabolism

Reactions
- Chloroacetaldehyde => Chloroacetic acid. Chloroacetaldehyde + NAD+ + H2O <=> Chloroacetic acid + NADH + H+ (R05286, EC 1.2.1.3). Catalysed by aldehyde dehydrogenase (NAD+): ald_3 (OHA_1_02406), ald_1 (OHA_1_01092).
- Chloroacetic acid => Glycolate. Chloroacetic acid + H2O <=> Glycolate + Hydrochloric acid (R05287, EC 3.8.1.2). Catalysed by 2-haloacid dehalogenase: hdl_IVa (OHA_1_01686).
- 2-Chloroethanol => Chloroacetaldehyde. 2-Chloroethanol + 2 Ferricytochrome cL <=> Chloroacetaldehyde + 2 Ferrocytochrome cL + 2 H+ (R09128, EC 1.1.2.7). Catalysed by methanol dehydrogenase (cytochrome c) subunit 1: mxaF (OHA_1_04073); methanol dehydrogenase (cytochrome c) subunit 2: mxaI (OHA_1_04076).
- trans-3-Chloro-2-propene-1-ol => trans-3-Chloroallyl aldehyde. trans-3-Chloro-2-propene-1-ol + NAD+ <=> trans-3-Chloroallyl aldehyde + NADH + H+ (R05233, EC 1.1.1.1). Catalysed by alcohol dehydrogenase, propanol-preferring: adhC (OHA_1_03357).
- trans-3-Chloroallyl aldehyde => trans-3-Chloroacrylic acid. trans-3-Chloroallyl aldehyde + H2O <=> trans-3-Chloroacrylic acid + 2 H+ (R05237, EC 1.2.1.3). Catalysed by aldehyde dehydrogenase (NAD+): ald_3, ald_1.
- cis-3-Chloro-2-propene-1-ol => cis-3-Chloroallyl aldehyde. cis-3-Chloro-2-propene-1-ol + NAD+ <=> cis-3-Chloroallyl aldehyde + NADH + H+ (R05234, EC 1.1.1.1). Catalysed by alcohol dehydrogenase, propanol-preferring: adhC.
- cis-3-Chloroallyl aldehyde => cis-3-Chloroacrylic acid. cis-3-Chloroallyl aldehyde + H2O <=> cis-3-Chloroacrylic acid + 2 H+ (R05238, EC 1.2.1.3). Catalysed by aldehyde dehydrogenase (NAD+): ald_3, ald_1.
- Acetylene => Ethylene. Acetylene + Reduced ferredoxin + 2 H+ + ATP + H2O <=> Ethylene + Oxidized ferredoxin + ADP + Orthophosphate (R05496, EC 1.18.6.1). Catalysed by nitrogenase molybdenum-iron protein alpha chain: nifD_1 (OHA_1_01538); nitrogenase iron protein NifH: nifH (OHA_1_01537); nitrogenase molybdenum-iron protein beta chain: nifK1 (OHA_1_01539).
